TRNA-queuosine biosynthesis in Alkaliphilus pronyensis

Class: tRNA modification. Proteins placed by automatic annotation (unreviewed entries).

Member: tRNA-guanosine(34) preQ1 transglycosylase (EC 2.4.2.29). Genes: tgt (F8154_02960, A0A6I0F445)
  7-aminomethyl-7-carbaguanine + guanosine(34) in tRNA = 7-aminomethyl-7-carbaguanosine(34) in tRNA + guanine [RHEA:24104]
Member: S-adenosylmethionine:tRNA ribosyltransferase-isomerase (EC 2.4.99.17). Genes: queA (F8154_02955, A0A6I0FDX0)
  7-aminomethyl-7-carbaguanosine(34) in tRNA + S-adenosyl-L-methionine = epoxyqueuosine(34) in tRNA + adenine + L-methionine + 2 H(+) [RHEA:32155]
